One subsystem of 9541 (GEMsforTrophicLevels), a genome-scale metabolic model of Macaca fascicularis: 24 reactions and 12 genes.

1. HMR_5151
   1827 ATP + 13 glycyl-tRNA(gly) + 1828 H2O + 63 L-alanyl-tRNA(ala) + 27 L-arginyl-tRNA(arg) + 17 L-asparaginyl-tRNA(asn) + 36 L-aspartyl-tRNA(asp) + 35 L-cysteinyl-tRNA(cys) + 20 L-glutaminyl-tRNA(gln) + 62 L-glutamyl-tRNA(glu) + 16 L-histidyl-tRNA(his) + 9 L-isoleucyl-tRNA(ile) + 64 L-leucyl-tRNA(leu) + 60 L-lysyl-tRNA(lys) + 7 L-methionyl-tRNA(met) + 35 L-phenylalanyl-tRNA(phe) + 24 L-prolyl-tRNA(pro) + 28 L-seryl-tRNA(ser) + 29 L-threonyl-tRNA(thr) + 2 L-tryptophanyl-tRNA(trp) + 19 L-tyrosyl-tRNA(tyr) + 43 L-valyl-tRNA(val) -> 1827 ADP + albumin + 2425 H+ + 1827 Pi + 63 tRNA(ala) + 27 tRNA(arg) + 17 tRNA(asn) + 36 tRNA(asp) + 35 tRNA(cys) + 20 tRNA(gln) + 62 tRNA(glu) + 13 tRNA(gly) + 16 tRNA(his) + 9 tRNA(ile) + 64 tRNA(leu) + 60 tRNA(lys) + 7 tRNA(met) + 35 tRNA(phe) + 24 tRNA(pro) + 28 tRNA(ser) + 29 tRNA(thr) + 2 tRNA(trp) + 19 tRNA(tyr) + 43 tRNA(val)  (cytosol)
   Genes: ALB

2. HMR_5152
   1269 ATP + 16 glycyl-tRNA(gly) + 1270 H2O + 34 L-alanyl-tRNA(ala) + 16 L-arginyl-tRNA(arg) + 19 L-asparaginyl-tRNA(asn) + 25 L-aspartyl-tRNA(asp) + 3 L-cysteinyl-tRNA(cys) + 17 L-glutaminyl-tRNA(gln) + 29 L-glutamyl-tRNA(glu) + 9 L-histidyl-tRNA(his) + 20 L-isoleucyl-tRNA(ile) + 59 L-leucyl-tRNA(leu) + 26 L-lysyl-tRNA(lys) + 14 L-methionyl-tRNA(met) + 25 L-phenylalanyl-tRNA(phe) + 16 L-prolyl-tRNA(pro) + 30 L-seryl-tRNA(ser) + 29 L-threonyl-tRNA(thr) + 3 L-tryptophanyl-tRNA(trp) + 9 L-tyrosyl-tRNA(tyr) + 24 L-valyl-tRNA(val) -> 1269 ADP + antichymotrypsin + 1680 H+ + 1269 Pi + 34 tRNA(ala) + 16 tRNA(arg) + 19 tRNA(asn) + 25 tRNA(asp) + 3 tRNA(cys) + 17 tRNA(gln) + 29 tRNA(glu) + 16 tRNA(gly) + 9 tRNA(his) + 20 tRNA(ile) + 59 tRNA(leu) + 26 tRNA(lys) + 14 tRNA(met) + 25 tRNA(phe) + 16 tRNA(pro) + 30 tRNA(ser) + 29 tRNA(thr) + 3 tRNA(trp) + 9 tRNA(tyr) + 24 tRNA(val)  (cytosol)
   Genes: SERPINA3

3. HMR_5153
   1254 ATP + 24 glycyl-tRNA(gly) + 1255 H2O + 26 L-alanyl-tRNA(ala) + 7 L-arginyl-tRNA(arg) + 19 L-asparaginyl-tRNA(asn) + 24 L-aspartyl-tRNA(asp) + 3 L-cysteinyl-tRNA(cys) + 18 L-glutaminyl-tRNA(gln) + 32 L-glutamyl-tRNA(glu) + 13 L-histidyl-tRNA(his) + 20 L-isoleucyl-tRNA(ile) + 51 L-leucyl-tRNA(leu) + 34 L-lysyl-tRNA(lys) + 10 L-methionyl-tRNA(met) + 27 L-phenylalanyl-tRNA(phe) + 19 L-prolyl-tRNA(pro) + 25 L-seryl-tRNA(ser) + 30 L-threonyl-tRNA(thr) + 3 L-tryptophanyl-tRNA(trp) + 6 L-tyrosyl-tRNA(tyr) + 27 L-valyl-tRNA(val) -> 1254 ADP + antitrypsin + 1657 H+ + 1254 Pi + 26 tRNA(ala) + 7 tRNA(arg) + 19 tRNA(asn) + 24 tRNA(asp) + 3 tRNA(cys) + 18 tRNA(gln) + 32 tRNA(glu) + 24 tRNA(gly) + 13 tRNA(his) + 20 tRNA(ile) + 51 tRNA(leu) + 34 tRNA(lys) + 10 tRNA(met) + 27 tRNA(phe) + 19 tRNA(pro) + 25 tRNA(ser) + 30 tRNA(thr) + 3 tRNA(trp) + 6 tRNA(tyr) + 27 tRNA(val)  (cytosol)
   Genes: SERPINA1

4. HMR_5154
   13683 ATP + 207 glycyl-tRNA(gly) + 13684 H2O + 275 L-alanyl-tRNA(ala) + 150 L-arginyl-tRNA(arg) + 247 L-asparaginyl-tRNA(asn) + 233 L-aspartyl-tRNA(asp) + 25 L-cysteinyl-tRNA(cys) + 230 L-glutaminyl-tRNA(gln) + 298 L-glutamyl-tRNA(glu) + 115 L-histidyl-tRNA(his) + 285 L-isoleucyl-tRNA(ile) + 533 L-leucyl-tRNA(leu) + 357 L-lysyl-tRNA(lys) + 79 L-methionyl-tRNA(met) + 224 L-phenylalanyl-tRNA(phe) + 171 L-prolyl-tRNA(pro) + 392 L-seryl-tRNA(ser) + 300 L-threonyl-tRNA(thr) + 37 L-tryptophanyl-tRNA(trp) + 151 L-tyrosyl-tRNA(tyr) + 252 L-valyl-tRNA(val) -> 13683 ADP + apoB100 + 18220 H+ + 13683 Pi + 275 tRNA(ala) + 150 tRNA(arg) + 247 tRNA(asn) + 233 tRNA(asp) + 25 tRNA(cys) + 230 tRNA(gln) + 298 tRNA(glu) + 207 tRNA(gly) + 115 tRNA(his) + 285 tRNA(ile) + 533 tRNA(leu) + 357 tRNA(lys) + 79 tRNA(met) + 224 tRNA(phe) + 171 tRNA(pro) + 392 tRNA(ser) + 300 tRNA(thr) + 37 tRNA(trp) + 151 tRNA(tyr) + 252 tRNA(val)  (cytosol)
   Genes: APOB

5. HMR_5155
   372 ATP + 6 glycyl-tRNA(gly) + 373 H2O + 11 L-alanyl-tRNA(ala) + 9 L-arginyl-tRNA(arg) + L-asparaginyl-tRNA(asn) + 8 L-aspartyl-tRNA(asp) + 2 L-cysteinyl-tRNA(cys) + 7 L-glutaminyl-tRNA(gln) + 5 L-glutamyl-tRNA(glu) + L-histidyl-tRNA(his) + 4 L-isoleucyl-tRNA(ile) + 20 L-leucyl-tRNA(leu) + 4 L-lysyl-tRNA(lys) + 5 L-methionyl-tRNA(met) + 3 L-phenylalanyl-tRNA(phe) + 9 L-prolyl-tRNA(pro) + 8 L-seryl-tRNA(ser) + 6 L-threonyl-tRNA(thr) + 4 L-tyrosyl-tRNA(tyr) + 11 L-valyl-tRNA(val) -> 372 ADP + apo-[ACP] + 496 H+ + 372 Pi + 11 tRNA(ala) + 9 tRNA(arg) + tRNA(asn) + 8 tRNA(asp) + 2 tRNA(cys) + 7 tRNA(gln) + 5 tRNA(glu) + 6 tRNA(gly) + tRNA(his) + 4 tRNA(ile) + 20 tRNA(leu) + 4 tRNA(lys) + 5 tRNA(met) + 3 tRNA(phe) + 9 tRNA(pro) + 8 tRNA(ser) + 6 tRNA(thr) + 4 tRNA(tyr) + 11 tRNA(val)  (cytosol)

6. HMR_5156
   261 ATP + 3 glycyl-tRNA(gly) + 262 H2O + 3 L-alanyl-tRNA(ala) + L-arginyl-tRNA(arg) + L-asparaginyl-tRNA(asn) + 13 L-aspartyl-tRNA(asp) + L-cysteinyl-tRNA(cys) + 3 L-glutaminyl-tRNA(gln) + 9 L-glutamyl-tRNA(glu) + L-histidyl-tRNA(his) + 8 L-isoleucyl-tRNA(ile) + 10 L-leucyl-tRNA(leu) + 7 L-lysyl-tRNA(lys) + 5 L-methionyl-tRNA(met) + 3 L-phenylalanyl-tRNA(phe) + 5 L-prolyl-tRNA(pro) + 3 L-seryl-tRNA(ser) + L-threonyl-tRNA(thr) + 4 L-tyrosyl-tRNA(tyr) + 6 L-valyl-tRNA(val) -> 261 ADP + 334 H+ + mitoApo-[ACP] + 261 Pi + 3 tRNA(ala) + tRNA(arg) + tRNA(asn) + 13 tRNA(asp) + tRNA(cys) + 3 tRNA(gln) + 9 tRNA(glu) + 3 tRNA(gly) + tRNA(his) + 8 tRNA(ile) + 10 tRNA(leu) + 7 tRNA(lys) + 5 tRNA(met) + 3 tRNA(phe) + 5 tRNA(pro) + 3 tRNA(ser) + tRNA(thr) + 4 tRNA(tyr) + 6 tRNA(val)  (cytosol)

7. HMR_5157
   249 ATP + 3 glycyl-tRNA(gly) + 250 H2O + 5 L-alanyl-tRNA(ala) + 4 L-arginyl-tRNA(arg) + L-asparaginyl-tRNA(asn) + 4 L-aspartyl-tRNA(asp) + 3 L-glutaminyl-tRNA(gln) + 8 L-glutamyl-tRNA(glu) + 4 L-isoleucyl-tRNA(ile) + 12 L-leucyl-tRNA(leu) + 9 L-lysyl-tRNA(lys) + 2 L-methionyl-tRNA(met) + 4 L-phenylalanyl-tRNA(phe) + 4 L-prolyl-tRNA(pro) + 9 L-seryl-tRNA(ser) + 3 L-threonyl-tRNA(thr) + L-tryptophanyl-tRNA(trp) + 7 L-valyl-tRNA(val) -> 249 ADP + apoC1 + 333 H+ + 249 Pi + 5 tRNA(ala) + 4 tRNA(arg) + tRNA(asn) + 4 tRNA(asp) + 3 tRNA(gln) + 8 tRNA(glu) + 3 tRNA(gly) + 4 tRNA(ile) + 12 tRNA(leu) + 9 tRNA(lys) + 2 tRNA(met) + 4 tRNA(phe) + 4 tRNA(pro) + 9 tRNA(ser) + 3 tRNA(thr) + tRNA(trp) + 7 tRNA(val)  (cytosol)
   Genes: APOC1

8. HMR_5158
   303 ATP + 5 glycyl-tRNA(gly) + 304 H2O + 7 L-alanyl-tRNA(ala) + 2 L-arginyl-tRNA(arg) + L-asparaginyl-tRNA(asn) + 4 L-aspartyl-tRNA(asp) + 8 L-glutaminyl-tRNA(gln) + 8 L-glutamyl-tRNA(glu) + L-isoleucyl-tRNA(ile) + 15 L-leucyl-tRNA(leu) + 6 L-lysyl-tRNA(lys) + 3 L-methionyl-tRNA(met) + 4 L-phenylalanyl-tRNA(phe) + 5 L-prolyl-tRNA(pro) + 9 L-seryl-tRNA(ser) + 10 L-threonyl-tRNA(thr) + L-tryptophanyl-tRNA(trp) + 5 L-tyrosyl-tRNA(tyr) + 7 L-valyl-tRNA(val) -> 303 ADP + apoC2 + 400 H+ + 303 Pi + 7 tRNA(ala) + 2 tRNA(arg) + tRNA(asn) + 4 tRNA(asp) + 8 tRNA(gln) + 8 tRNA(glu) + 5 tRNA(gly) + tRNA(ile) + 15 tRNA(leu) + 6 tRNA(lys) + 3 tRNA(met) + 4 tRNA(phe) + 5 tRNA(pro) + 9 tRNA(ser) + 10 tRNA(thr) + tRNA(trp) + 5 tRNA(tyr) + 7 tRNA(val)  (cytosol)
   Genes: APOC2

9. HMR_5160
   8022 ATP + 262 glycyl-tRNA(gly) + 8023 H2O + 134 L-alanyl-tRNA(ala) + 134 L-arginyl-tRNA(arg) + 138 L-asparaginyl-tRNA(asn) + 176 L-aspartyl-tRNA(asp) + 48 L-cysteinyl-tRNA(cys) + 110 L-glutaminyl-tRNA(gln) + 186 L-glutamyl-tRNA(glu) + 62 L-histidyl-tRNA(his) + 104 L-isoleucyl-tRNA(ile) + 166 L-leucyl-tRNA(leu) + 154 L-lysyl-tRNA(lys) + 48 L-methionyl-tRNA(met) + 98 L-phenylalanyl-tRNA(phe) + 114 L-prolyl-tRNA(pro) + 278 L-seryl-tRNA(ser) + 182 L-threonyl-tRNA(thr) + 60 L-tryptophanyl-tRNA(trp) + 98 L-tyrosyl-tRNA(tyr) + 122 L-valyl-tRNA(val) -> 8022 ADP + fibrinogen + 10622 H+ + 8022 Pi + 134 tRNA(ala) + 134 tRNA(arg) + 138 tRNA(asn) + 176 tRNA(asp) + 48 tRNA(cys) + 110 tRNA(gln) + 186 tRNA(glu) + 262 tRNA(gly) + 62 tRNA(his) + 104 tRNA(ile) + 166 tRNA(leu) + 154 tRNA(lys) + 48 tRNA(met) + 98 tRNA(phe) + 114 tRNA(pro) + 278 tRNA(ser) + 182 tRNA(thr) + 60 tRNA(trp) + 98 tRNA(tyr) + 122 tRNA(val)  (cytosol)
   Genes: ENSMFAG00000045295

10. HMR_5161
   1218 ATP + 31 glycyl-tRNA(gly) + 1219 H2O + 30 L-alanyl-tRNA(ala) + 9 L-arginyl-tRNA(arg) + 21 L-asparaginyl-tRNA(asn) + 25 L-aspartyl-tRNA(asp) + 12 L-cysteinyl-tRNA(cys) + 17 L-glutaminyl-tRNA(gln) + 25 L-glutamyl-tRNA(glu) + 13 L-histidyl-tRNA(his) + 18 L-isoleucyl-tRNA(ile) + 31 L-leucyl-tRNA(leu) + 35 L-lysyl-tRNA(lys) + 5 L-methionyl-tRNA(met) + 8 L-phenylalanyl-tRNA(phe) + 21 L-prolyl-tRNA(pro) + 18 L-seryl-tRNA(ser) + 22 L-threonyl-tRNA(thr) + 8 L-tryptophanyl-tRNA(trp) + 21 L-tyrosyl-tRNA(tyr) + 36 L-valyl-tRNA(val) -> 1218 ADP + 1618 H+ + haptoglobin + 1218 Pi + 30 tRNA(ala) + 9 tRNA(arg) + 21 tRNA(asn) + 25 tRNA(asp) + 12 tRNA(cys) + 17 tRNA(gln) + 25 tRNA(glu) + 31 tRNA(gly) + 13 tRNA(his) + 18 tRNA(ile) + 31 tRNA(leu) + 35 tRNA(lys) + 5 tRNA(met) + 8 tRNA(phe) + 21 tRNA(pro) + 18 tRNA(ser) + 22 tRNA(thr) + 8 tRNA(trp) + 21 tRNA(tyr) + 36 tRNA(val)  (cytosol)

11. HMR_5162
   2430 ATP + 62 glycyl-tRNA(gly) + 2431 H2O + 37 L-alanyl-tRNA(ala) + 42 L-arginyl-tRNA(arg) + 40 L-asparaginyl-tRNA(asn) + 36 L-aspartyl-tRNA(asp) + 48 L-cysteinyl-tRNA(cys) + 31 L-glutaminyl-tRNA(gln) + 56 L-glutamyl-tRNA(glu) + 24 L-histidyl-tRNA(his) + 22 L-isoleucyl-tRNA(ile) + 48 L-leucyl-tRNA(leu) + 49 L-lysyl-tRNA(lys) + 11 L-methionyl-tRNA(met) + 21 L-phenylalanyl-tRNA(phe) + 69 L-prolyl-tRNA(pro) + 56 L-seryl-tRNA(ser) + 61 L-threonyl-tRNA(thr) + 19 L-tryptophanyl-tRNA(trp) + 30 L-tyrosyl-tRNA(tyr) + 48 L-valyl-tRNA(val) -> 2430 ADP + 3239 H+ + 2430 Pi + plasminogen + 37 tRNA(ala) + 42 tRNA(arg) + 40 tRNA(asn) + 36 tRNA(asp) + 48 tRNA(cys) + 31 tRNA(gln) + 56 tRNA(glu) + 62 tRNA(gly) + 24 tRNA(his) + 22 tRNA(ile) + 48 tRNA(leu) + 49 tRNA(lys) + 11 tRNA(met) + 21 tRNA(phe) + 69 tRNA(pro) + 56 tRNA(ser) + 61 tRNA(thr) + 19 tRNA(trp) + 30 tRNA(tyr) + 48 tRNA(val)  (cytosol)
   Genes: PLG

12. HMR_5163
   1866 ATP + 49 glycyl-tRNA(gly) + 1867 H2O + 42 L-alanyl-tRNA(ala) + 44 L-arginyl-tRNA(arg) + 25 L-asparaginyl-tRNA(asn) + 35 L-aspartyl-tRNA(asp) + 26 L-cysteinyl-tRNA(cys) + 26 L-glutaminyl-tRNA(gln) + 51 L-glutamyl-tRNA(glu) + 13 L-histidyl-tRNA(his) + 22 L-isoleucyl-tRNA(ile) + 51 L-leucyl-tRNA(leu) + 29 L-lysyl-tRNA(lys) + 9 L-methionyl-tRNA(met) + 21 L-phenylalanyl-tRNA(phe) + 33 L-prolyl-tRNA(pro) + 38 L-seryl-tRNA(ser) + 36 L-threonyl-tRNA(thr) + 14 L-tryptophanyl-tRNA(trp) + 21 L-tyrosyl-tRNA(tyr) + 37 L-valyl-tRNA(val) -> 1866 ADP + 2475 H+ + 1866 Pi + prothrombin + 42 tRNA(ala) + 44 tRNA(arg) + 25 tRNA(asn) + 35 tRNA(asp) + 26 tRNA(cys) + 26 tRNA(gln) + 51 tRNA(glu) + 49 tRNA(gly) + 13 tRNA(his) + 22 tRNA(ile) + 51 tRNA(leu) + 29 tRNA(lys) + 9 tRNA(met) + 21 tRNA(phe) + 33 tRNA(pro) + 38 tRNA(ser) + 36 tRNA(thr) + 14 tRNA(trp) + 21 tRNA(tyr) + 37 tRNA(val)  (cytosol)
   Genes: F2

13. HMR_5164
   2094 ATP + 52 glycyl-tRNA(gly) + 2095 H2O + 61 L-alanyl-tRNA(ala) + 27 L-arginyl-tRNA(arg) + 34 L-asparaginyl-tRNA(asn) + 45 L-aspartyl-tRNA(asp) + 40 L-cysteinyl-tRNA(cys) + 17 L-glutaminyl-tRNA(gln) + 42 L-glutamyl-tRNA(glu) + 19 L-histidyl-tRNA(his) + 15 L-isoleucyl-tRNA(ile) + 65 L-leucyl-tRNA(leu) + 58 L-lysyl-tRNA(lys) + 10 L-methionyl-tRNA(met) + 28 L-phenylalanyl-tRNA(phe) + 32 L-prolyl-tRNA(pro) + 41 L-seryl-tRNA(ser) + 30 L-threonyl-tRNA(thr) + 8 L-tryptophanyl-tRNA(trp) + 26 L-tyrosyl-tRNA(tyr) + 48 L-valyl-tRNA(val) -> [apotransferin] + 2094 ADP + 2790 H+ + 2094 Pi + 61 tRNA(ala) + 27 tRNA(arg) + 34 tRNA(asn) + 45 tRNA(asp) + 40 tRNA(cys) + 17 tRNA(gln) + 42 tRNA(glu) + 52 tRNA(gly) + 19 tRNA(his) + 15 tRNA(ile) + 65 tRNA(leu) + 58 tRNA(lys) + 10 tRNA(met) + 28 tRNA(phe) + 32 tRNA(pro) + 41 tRNA(ser) + 30 tRNA(thr) + 8 tRNA(trp) + 26 tRNA(tyr) + 48 tRNA(val)  (cytosol)
   Genes: TFRC

14. HMR_5165
   951 ATP + 18 glycyl-tRNA(gly) + 952 H2O + 39 L-alanyl-tRNA(ala) + 34 L-arginyl-tRNA(arg) + L-asparaginyl-tRNA(asn) + 11 L-aspartyl-tRNA(asp) + 2 L-cysteinyl-tRNA(cys) + 32 L-glutaminyl-tRNA(gln) + 40 L-glutamyl-tRNA(glu) + 2 L-histidyl-tRNA(his) + 2 L-isoleucyl-tRNA(ile) + 41 L-leucyl-tRNA(leu) + 13 L-lysyl-tRNA(lys) + 8 L-methionyl-tRNA(met) + 4 L-phenylalanyl-tRNA(phe) + 8 L-prolyl-tRNA(pro) + 14 L-seryl-tRNA(ser) + 12 L-threonyl-tRNA(thr) + 8 L-tryptophanyl-tRNA(trp) + 4 L-tyrosyl-tRNA(tyr) + 24 L-valyl-tRNA(val) -> 951 ADP + apoE + 1264 H+ + 951 Pi + 39 tRNA(ala) + 34 tRNA(arg) + tRNA(asn) + 11 tRNA(asp) + 2 tRNA(cys) + 32 tRNA(gln) + 40 tRNA(glu) + 18 tRNA(gly) + 2 tRNA(his) + 2 tRNA(ile) + 41 tRNA(leu) + 13 tRNA(lys) + 8 tRNA(met) + 4 tRNA(phe) + 8 tRNA(pro) + 14 tRNA(ser) + 12 tRNA(thr) + 8 tRNA(trp) + 4 tRNA(tyr) + 24 tRNA(val)  (cytosol)
   Genes: APOE

15. HMR_5166, EC 3.4.24.19
   801 ATP + 11 glycyl-tRNA(gly) + 802 H2O + 23 L-alanyl-tRNA(ala) + 17 L-arginyl-tRNA(arg) + 5 L-asparaginyl-tRNA(asn) + 16 L-aspartyl-tRNA(asp) + 19 L-glutaminyl-tRNA(gln) + 30 L-glutamyl-tRNA(glu) + 6 L-histidyl-tRNA(his) + 41 L-leucyl-tRNA(leu) + 22 L-lysyl-tRNA(lys) + 4 L-methionyl-tRNA(met) + 8 L-phenylalanyl-tRNA(phe) + 10 L-prolyl-tRNA(pro) + 16 L-seryl-tRNA(ser) + 12 L-threonyl-tRNA(thr) + 5 L-tryptophanyl-tRNA(trp) + 7 L-tyrosyl-tRNA(tyr) + 15 L-valyl-tRNA(val) -> 801 ADP + apoA1 + 1061 H+ + 801 Pi + 23 tRNA(ala) + 17 tRNA(arg) + 5 tRNA(asn) + 16 tRNA(asp) + 19 tRNA(gln) + 30 tRNA(glu) + 11 tRNA(gly) + 6 tRNA(his) + 41 tRNA(leu) + 22 tRNA(lys) + 4 tRNA(met) + 8 tRNA(phe) + 10 tRNA(pro) + 16 tRNA(ser) + 12 tRNA(thr) + 5 tRNA(trp) + 7 tRNA(tyr) + 15 tRNA(val)  (cytosol)
   Genes: BMP1

16. HMR_5167
   315 ATP + 5 glycyl-tRNA(gly) + 316 H2O + 8 L-alanyl-tRNA(ala) + 3 L-asparaginyl-tRNA(asn) + 7 L-aspartyl-tRNA(asp) + 5 L-cysteinyl-tRNA(cys) + 5 L-glutaminyl-tRNA(gln) + 10 L-glutamyl-tRNA(glu) + L-histidyl-tRNA(his) + 4 L-isoleucyl-tRNA(ile) + 6 L-leucyl-tRNA(leu) + 12 L-lysyl-tRNA(lys) + 3 L-methionyl-tRNA(met) + 9 L-phenylalanyl-tRNA(phe) + 3 L-prolyl-tRNA(pro) + 7 L-seryl-tRNA(ser) + 4 L-threonyl-tRNA(thr) + L-tryptophanyl-tRNA(trp) + L-tyrosyl-tRNA(tyr) + 11 L-valyl-tRNA(val) -> 315 ADP + 415 H+ + 315 Pi + thioredoxin + 8 tRNA(ala) + 3 tRNA(asn) + 7 tRNA(asp) + 5 tRNA(cys) + 5 tRNA(gln) + 10 tRNA(glu) + 5 tRNA(gly) + tRNA(his) + 4 tRNA(ile) + 6 tRNA(leu) + 12 tRNA(lys) + 3 tRNA(met) + 9 tRNA(phe) + 3 tRNA(pro) + 7 tRNA(ser) + 4 tRNA(thr) + tRNA(trp) + tRNA(tyr) + 11 tRNA(val)  (cytosol)
   Evidence: PMID 14702039, 15164053, 16097034, 1874447, 1998498, 2176490, 2785919, 3170595

17. HMR_5168
   498 ATP + 10 glycyl-tRNA(gly) + 499 H2O + 11 L-alanyl-tRNA(ala) + 9 L-arginyl-tRNA(arg) + 4 L-asparaginyl-tRNA(asn) + 12 L-aspartyl-tRNA(asp) + 3 L-cysteinyl-tRNA(cys) + 10 L-glutaminyl-tRNA(gln) + 6 L-glutamyl-tRNA(glu) + 3 L-histidyl-tRNA(his) + 9 L-isoleucyl-tRNA(ile) + 15 L-leucyl-tRNA(leu) + 11 L-lysyl-tRNA(lys) + 4 L-methionyl-tRNA(met) + 6 L-phenylalanyl-tRNA(phe) + 12 L-prolyl-tRNA(pro) + 8 L-seryl-tRNA(ser) + 12 L-threonyl-tRNA(thr) + 2 L-tryptophanyl-tRNA(trp) + 2 L-tyrosyl-tRNA(tyr) + 17 L-valyl-tRNA(val) -> 498 ADP + 666 H+ + mitothioredoxin + 498 Pi + 11 tRNA(ala) + 9 tRNA(arg) + 4 tRNA(asn) + 12 tRNA(asp) + 3 tRNA(cys) + 10 tRNA(gln) + 6 tRNA(glu) + 10 tRNA(gly) + 3 tRNA(his) + 9 tRNA(ile) + 15 tRNA(leu) + 11 tRNA(lys) + 4 tRNA(met) + 6 tRNA(phe) + 12 tRNA(pro) + 8 tRNA(ser) + 12 tRNA(thr) + 2 tRNA(trp) + 2 tRNA(tyr) + 17 tRNA(val)  (cytosol)
   Evidence: PMID 10591208, 12032145, 12080052, 15461802, 15489334, 16195549

18. HMR_5169
   855 ATP + 21 glycyl-tRNA(gly) + 856 H2O + 21 L-alanyl-tRNA(ala) + 20 L-arginyl-tRNA(arg) + 11 L-asparaginyl-tRNA(asn) + 10 L-aspartyl-tRNA(asp) + 5 L-cysteinyl-tRNA(cys) + 17 L-glutaminyl-tRNA(gln) + 22 L-glutamyl-tRNA(glu) + 6 L-histidyl-tRNA(his) + 10 L-isoleucyl-tRNA(ile) + 31 L-leucyl-tRNA(leu) + 19 L-lysyl-tRNA(lys) + 12 L-methionyl-tRNA(met) + 6 L-phenylalanyl-tRNA(phe) + 12 L-prolyl-tRNA(pro) + 20 L-seryl-tRNA(ser) + 12 L-threonyl-tRNA(thr) + 5 L-tryptophanyl-tRNA(trp) + 4 L-tyrosyl-tRNA(tyr) + 21 L-valyl-tRNA(val) -> 855 ADP + 1147 H+ + 855 Pi + STAR + 21 tRNA(ala) + 20 tRNA(arg) + 11 tRNA(asn) + 10 tRNA(asp) + 5 tRNA(cys) + 17 tRNA(gln) + 22 tRNA(glu) + 21 tRNA(gly) + 6 tRNA(his) + 10 tRNA(ile) + 31 tRNA(leu) + 19 tRNA(lys) + 12 tRNA(met) + 6 tRNA(phe) + 12 tRNA(pro) + 20 tRNA(ser) + 12 tRNA(thr) + 5 tRNA(trp) + 4 tRNA(tyr) + 21 tRNA(val)  (cytosol)

19. HMR_5170
   579 ATP + 13 glycyl-tRNA(gly) + 580 H2O + 10 L-alanyl-tRNA(ala) + 4 L-arginyl-tRNA(arg) + 3 L-asparaginyl-tRNA(asn) + 9 L-aspartyl-tRNA(asp) + 8 L-cysteinyl-tRNA(cys) + 4 L-glutaminyl-tRNA(gln) + 11 L-glutamyl-tRNA(glu) + 3 L-histidyl-tRNA(his) + 12 L-isoleucyl-tRNA(ile) + 28 L-leucyl-tRNA(leu) + 11 L-lysyl-tRNA(lys) + 4 L-methionyl-tRNA(met) + 5 L-phenylalanyl-tRNA(phe) + 19 L-prolyl-tRNA(pro) + 20 L-seryl-tRNA(ser) + 10 L-threonyl-tRNA(thr) + 3 L-tryptophanyl-tRNA(trp) + 4 L-tyrosyl-tRNA(tyr) + 12 L-valyl-tRNA(val) -> 579 ADP + GM2A + 767 H+ + 579 Pi + 10 tRNA(ala) + 4 tRNA(arg) + 3 tRNA(asn) + 9 tRNA(asp) + 8 tRNA(cys) + 4 tRNA(gln) + 11 tRNA(glu) + 13 tRNA(gly) + 3 tRNA(his) + 12 tRNA(ile) + 28 tRNA(leu) + 11 tRNA(lys) + 4 tRNA(met) + 5 tRNA(phe) + 19 tRNA(pro) + 20 tRNA(ser) + 10 tRNA(thr) + 3 tRNA(trp) + 4 tRNA(tyr) + 12 tRNA(val)  (cytosol)

20. HMR_5171
   975 ATP + 28 glycyl-tRNA(gly) + 976 H2O + 38 L-alanyl-tRNA(ala) + 23 L-arginyl-tRNA(arg) + 5 L-asparaginyl-tRNA(asn) + 14 L-aspartyl-tRNA(asp) + 6 L-cysteinyl-tRNA(cys) + 7 L-glutaminyl-tRNA(gln) + 15 L-glutamyl-tRNA(glu) + 10 L-histidyl-tRNA(his) + 6 L-isoleucyl-tRNA(ile) + 37 L-leucyl-tRNA(leu) + 14 L-lysyl-tRNA(lys) + 14 L-methionyl-tRNA(met) + 10 L-phenylalanyl-tRNA(phe) + 26 L-prolyl-tRNA(pro) + 25 L-seryl-tRNA(ser) + 10 L-threonyl-tRNA(thr) + 3 L-tryptophanyl-tRNA(trp) + 14 L-tyrosyl-tRNA(tyr) + 20 L-valyl-tRNA(val) -> 975 ADP + apocytochrome-C + 1308 H+ + 975 Pi + 38 tRNA(ala) + 23 tRNA(arg) + 5 tRNA(asn) + 14 tRNA(asp) + 6 tRNA(cys) + 7 tRNA(gln) + 15 tRNA(glu) + 28 tRNA(gly) + 10 tRNA(his) + 6 tRNA(ile) + 37 tRNA(leu) + 14 tRNA(lys) + 14 tRNA(met) + 10 tRNA(phe) + 26 tRNA(pro) + 25 tRNA(ser) + 10 tRNA(thr) + 3 tRNA(trp) + 14 tRNA(tyr) + 20 tRNA(val)  (cytosol)

21. HMR_5172
   1050 ATP + 18 glycyl-tRNA(gly) + 1051 H2O + 22 L-alanyl-tRNA(ala) + 12 L-arginyl-tRNA(arg) + 12 L-asparaginyl-tRNA(asn) + 26 L-aspartyl-tRNA(asp) + 6 L-cysteinyl-tRNA(cys) + 14 L-glutaminyl-tRNA(gln) + 15 L-glutamyl-tRNA(glu) + 9 L-histidyl-tRNA(his) + 12 L-isoleucyl-tRNA(ile) + 39 L-leucyl-tRNA(leu) + 18 L-lysyl-tRNA(lys) + 8 L-methionyl-tRNA(met) + 20 L-phenylalanyl-tRNA(phe) + 15 L-prolyl-tRNA(pro) + 31 L-seryl-tRNA(ser) + 25 L-threonyl-tRNA(thr) + 7 L-tryptophanyl-tRNA(trp) + 13 L-tyrosyl-tRNA(tyr) + 28 L-valyl-tRNA(val) -> 1050 ADP + glycogenin + 1389 H+ + 1050 Pi + 22 tRNA(ala) + 12 tRNA(arg) + 12 tRNA(asn) + 26 tRNA(asp) + 6 tRNA(cys) + 14 tRNA(gln) + 15 tRNA(glu) + 18 tRNA(gly) + 9 tRNA(his) + 12 tRNA(ile) + 39 tRNA(leu) + 18 tRNA(lys) + 8 tRNA(met) + 20 tRNA(phe) + 15 tRNA(pro) + 31 tRNA(ser) + 25 tRNA(thr) + 7 tRNA(trp) + 13 tRNA(tyr) + 28 tRNA(val)  (cytosol)
   Evidence: PMID 10395894, 10721716, 15489334, 8602861, 8661012

22. HMR_5173
   1404 ATP + 28 glycyl-tRNA(gly) + 1405 H2O + 31 L-alanyl-tRNA(ala) + 19 L-arginyl-tRNA(arg) + 19 L-asparaginyl-tRNA(asn) + 27 L-aspartyl-tRNA(asp) + 19 L-cysteinyl-tRNA(cys) + 16 L-glutaminyl-tRNA(gln) + 34 L-glutamyl-tRNA(glu) + 13 L-histidyl-tRNA(his) + 29 L-isoleucyl-tRNA(ile) + 47 L-leucyl-tRNA(leu) + 33 L-lysyl-tRNA(lys) + 15 L-methionyl-tRNA(met) + 22 L-phenylalanyl-tRNA(phe) + 20 L-prolyl-tRNA(pro) + 37 L-seryl-tRNA(ser) + 18 L-threonyl-tRNA(thr) + 14 L-tyrosyl-tRNA(tyr) + 27 L-valyl-tRNA(val) -> 1404 ADP + 1863 H+ + 1404 Pi + PPARA + 31 tRNA(ala) + 19 tRNA(arg) + 19 tRNA(asn) + 27 tRNA(asp) + 19 tRNA(cys) + 16 tRNA(gln) + 34 tRNA(glu) + 28 tRNA(gly) + 13 tRNA(his) + 29 tRNA(ile) + 47 tRNA(leu) + 33 tRNA(lys) + 15 tRNA(met) + 22 tRNA(phe) + 20 tRNA(pro) + 37 tRNA(ser) + 18 tRNA(thr) + 14 tRNA(tyr) + 27 tRNA(val)  (cytosol)

23. HMR_5174
   1425 ATP + 32 glycyl-tRNA(gly) + 1426 H2O + 34 L-alanyl-tRNA(ala) + 22 L-arginyl-tRNA(arg) + 20 L-asparaginyl-tRNA(asn) + 22 L-aspartyl-tRNA(asp) + 10 L-cysteinyl-tRNA(cys) + 13 L-glutaminyl-tRNA(gln) + 31 L-glutamyl-tRNA(glu) + 16 L-histidyl-tRNA(his) + 25 L-isoleucyl-tRNA(ile) + 38 L-leucyl-tRNA(leu) + 35 L-lysyl-tRNA(lys) + 7 L-methionyl-tRNA(met) + 21 L-phenylalanyl-tRNA(phe) + 20 L-prolyl-tRNA(pro) + 43 L-seryl-tRNA(ser) + 25 L-threonyl-tRNA(thr) + 9 L-tryptophanyl-tRNA(trp) + 17 L-tyrosyl-tRNA(tyr) + 35 L-valyl-tRNA(val) -> 1425 ADP + 1904 H+ + LPL + 1425 Pi + 34 tRNA(ala) + 22 tRNA(arg) + 20 tRNA(asn) + 22 tRNA(asp) + 10 tRNA(cys) + 13 tRNA(gln) + 31 tRNA(glu) + 32 tRNA(gly) + 16 tRNA(his) + 25 tRNA(ile) + 38 tRNA(leu) + 35 tRNA(lys) + 7 tRNA(met) + 21 tRNA(phe) + 20 tRNA(pro) + 43 tRNA(ser) + 25 tRNA(thr) + 9 tRNA(trp) + 17 tRNA(tyr) + 35 tRNA(val)  (cytosol)

24. PROTEIN BS
   0.6 alanine + 0.377 arginine + 0.2881 asparagine + 0.359 aspartate + 0.145 cysteine + 0.386 glutamate + 0.322 glutamine + 0.538 glycine + 0.143 histidine + 0.324 isoleucine + 0.564 leucine + 0.57 lysine + 0.138 methionine + 0.219 phenylalanine + 0.313 proline + 0.43 serine + 0.386 threonine + 0.044 tryptophan + 0.182 tyrosine + 0.416 valine -> [protein]  (cytosol)

Genes: ALB, SERPINA3, SERPINA1, APOB, APOC1, APOC2, ENSMFAG00000045295, PLG, F2, TFRC, APOE, BMP1

Subsystem: Protein assembly